(R)-mevalonate degradation in Paramesorhizobium deserti

Class: Metabolic intermediate metabolism. Proteins placed by automatic annotation (unreviewed entries).

Sub-pathway: (S)-3-hydroxy-3-methylglutaryl-CoA from (R)-mevalonate
Step 1 of 1: hydroxymethylglutaryl-CoA reductase (EC 1.1.1.88). Genes: ATN84_19160 (A0A135HQH1)
  (R)-mevalonate + 2 NAD(+) + CoA = (3S)-3-hydroxy-3-methylglutaryl-CoA + 2 NADH + 2 H(+) [RHEA:14833]
